DTTP biosynthesis in Trichophyton benhamiae CBS 112371

Class: Pyrimidine metabolism. Proteins placed by automatic annotation (unreviewed entries).

Member: thymidylate synthase (EC 2.1.1.45). Genes: ARB_03572 (D4B532)
  dUMP + (6R)-5,10-methylene-5,6,7,8-tetrahydrofolate = 7,8-dihydrofolate + dTMP [RHEA:12104]
